Tetrahydrofolate biosynthesis in Acinetobacter halotolerans

Class: Cofactor biosynthesis. Proteins placed by automatic annotation (unreviewed entries).

Sub-pathway: 2-amino-4-hydroxy-6-hydroxymethyl-7,8-dihydropteridine diphosphate from 7,8-dihydroneopterin triphosphate
Step 3 of 4: dihydroneopterin aldolase (EC 4.1.2.25). Genes: folB (EXE30_14665, A0A4V2DAL6)
  7,8-dihydroneopterin = 6-hydroxymethyl-7,8-dihydropterin + glycolaldehyde [RHEA:10540]

Sub-pathway: 7,8-dihydrofolate from 2-amino-4-hydroxy-6-hydroxymethyl-7,8-dihydropteridine diphosphate and 4-aminobenzoate
Step 1 of 2: dihydropteroate synthase (EC 2.5.1.15). Genes: folP (EXE30_02220, A0A4Q6XCN3)
  (7,8-dihydropterin-6-yl)methyl diphosphate + 4-aminobenzoate = 7,8-dihydropteroate + diphosphate [RHEA:19949]
Step 2 of 2: tetrahydrofolate synthase (EC 6.3.2.17); dihydrofolate synthase (EC 6.3.2.12). Genes: folC (EXE30_12340, A0A4Q6XGC6)
  (6S)-5,6,7,8-tetrahydrofolyl-(gamma-L-Glu)(n) + L-glutamate + ATP = (6S)-5,6,7,8-tetrahydrofolyl-(gamma-L-Glu)(n+1) + ADP + phosphate + H(+) [RHEA:10580]
  7,8-dihydropteroate + L-glutamate + ATP = 7,8-dihydrofolate + ADP + phosphate + H(+) [RHEA:23584]
  (6R)-5,10-methylenetetrahydrofolyl-(gamma-L-Glu)(n) + L-glutamate + ATP = (6R)-5,10-methylenetetrahydrofolyl-(gamma-L-Glu)(n+1) + ADP + phosphate + H(+) [RHEA:51912]
  10-formyltetrahydrofolyl-(gamma-L-Glu)(n) + L-glutamate + ATP = 10-formyltetrahydrofolyl-(gamma-L-Glu)(n+1) + ADP + phosphate + H(+) [RHEA:51904]

Sub-pathway: 5,6,7,8-tetrahydrofolate from 7,8-dihydrofolate
Step 1 of 1: dihydrofolate reductase (EC 1.5.1.3). Genes: EXE30_08280 (A0A4Q6XB57)
  (6S)-5,6,7,8-tetrahydrofolate + NADP(+) = 7,8-dihydrofolate + NADPH + H(+) [RHEA:15009]

Not placed at a step:
Other members. Genes: folK (EXE30_13310, A0A4Q6X8U4), EXE30_14670 (A0A4Q6XEY5)
